Organism: Tichowtungia aerotolerans S-5007, genome GCF_009905215.1 (Other_Bacteria); 2 of 24 orthologous groups of one pathway present.

- CysG, Uroporphyrinogen-III C-methyltransferase (COG0007; EC 2.1.1.107): GT409_RS03760 (WP_160627077.1, 690 aa)
  uroporphyrinogen III + 2 S-adenosyl-L-methionine = precorrin-2 + 2 S-adenosyl-L-homocysteine + H(+)
- SirB, Sirohydrochlorin ferrochelatase (COG2138; EC 4.99.1.3): GT409_RS07565 (WP_269844992.1, 127 aa)
  (1) Co-sirohydrochlorin + 2 H(+) = sirohydrochlorin + Co(2+). (2) Co-precorrin-2 + 3 H(+) = precorrin-2 + Co(2+)
Not found in this genome: CobF (COG2243), CobJ (COG1010), CobM (COG2875), CobK (COG2099), CobL (COG2241), CobL (COG2242), CobH (COG2082), CobB (COG1797), CobN (COG1429), CobT2 (COG4547), BtuR (COG2109), PduO (COG2096), CobQ (COG1492), CbiB (COG1270), CobY (COG2266), CobU (COG2087), CobS (COG0368), CbiK (COG4822), CbiG (COG2073), CbiD (COG1903), CobT (COG2038), CbiZ (COG1865)

Pathway or system: Cobalamine/B12 biosynthesis.
